A KEGG organism pathway
Organism: Saccharibacillus brassicae (Prokaryotes > Bacteria > Bacilli > Saccharibacillus)
Derived from the reference map by orthology, which does not show that the pathway is active here.

## Genes
FFV09_16655: 5-formyltetrahydrofolate cyclo-ligase [K01934; EC 6.3.3.2]
FFV09_22560: dihydrofolate reductase [K00287; EC 1.5.1.3]
FFV09_08540: serine hydroxymethyltransferase [K00600; EC 2.1.2.1]
FFV09_22565: thymidylate synthase [K00560; EC 2.1.1.45]
mmuM (FFV09_07340): homocysteine S-methyltransferase [K00547; EC 2.1.1.10]

This pathway is Folate transport and metabolism - Saccharibacillus brassicae.
KEGG pathway saca04981
Class: Organismal Systems > Digestive system
